A KEGG organism pathway
Organism: Salinimicrobium sp. 3283s (Prokaryotes > Bacteria > Bacteroidota > Salinimicrobium)
Genes are placed on KEGG's reference pathway by orthology. The organism may not use every step.
Only part of this genome's gene assignments is listed here.

## Interactions and regulation (reference wiring, genes placed by orthology)
* Key: -> activation, -| inhibition, => induced expression, =| repressed expression, --- binding, -+- dissociation, ..> indirect effect, -/- lost interaction, ... state change.
* lpxA -> KDO2-lipid A

## Genes
* lpxA (VS868_14645): UDP-N-acetylglucosamine acyltransferase [K00677; EC 2.3.1.129]
* VS868_01180: efflux RND transporter periplasmic adaptor subunit [K03585]

Name of this pathway: Cationic antimicrobial peptide (CAMP) resistance - Salinimicrobium sp. 3283s
KEGG pathway sazs01503
Class: Human Diseases > Drug resistance: antimicrobial

Cationic antimicrobial peptides (CAMPs) play an important role in host defense against microbial infection and are key components of the innate immune response. These are found among all classes of life ranging from prokaryotes to humans. In addition to the natural peptides, thousands of synthetic variants have been produced. CAMPs weaken the integrity of the bacterial inner and outer membranes and subsequently kill bacterial cells. On the other hand, bacteria have developed a number of mechanisms against CAMPs. These resistance mechanisms include decreased affinity to CAMPs by substitution of anionic cell surface constituents with cationic molecules; biosynthesis and crosslinking of cell envelope components; external trapping mechanisms that bind or neutralize the CAMPs by direct secretion of proteins, or the release of CAMPs binding molecules from the host cell surface; membrane efflux pumps; and production of peptidases.
